Pathway: Nitrogen metabolism - Christiangramia salexigens
KEGG pathway grl00910
Organism: Christiangramia salexigens (Prokaryotes > Bacteria > Bacteroidota > Christiangramia)
Genes are placed on KEGG's reference pathway by orthology. The organism may not use every step.
Class: Metabolism > Energy metabolism

The biological process of the nitrogen cycle is a complex interplay among different microorganisms catalyzing different reactions, where nitrogen is found in various oxidation states ranging from +5 in nitrate to -3 in ammonia. The core nitrogen cycle involves four reduction pathways and two oxidation pathways. Nitrogen fixation is the process of reducing atmospheric molecular nitrogen to ammonia, a biologically useful reduced form incorporated into amino acids and other vital compounds. The ability of fixing atmospheric nitrogen by the nitrogenase enzyme complex is present in restricted prokaryotes (diazotrophs). The other reduction pathways are assimilatory nitrate reduction and dissimilatory nitrate reduction both for conversion to ammonia, and denitrification. Denitrification is a respiration in which nitrate or nitrite is reduced as a terminal electron acceptor under low oxygen or anoxic conditions, producing gaseous nitrogen compounds (N2, NO and N2O) to the atmosphere. The two oxidation pathways are nitrification and anaerobic ammonium oxidation (anammox). Nitrification is the oxidation of ammonia (NH3) with oxygen into nitrite followed by the oxidation of nitrite into nitrate. The first step is performed by ammonia-oxidizing microorganisms (e.g., Nitrosomonas and Nitrosococcus) and the second step by nitrite-oxidizing microorganisms (e.g., Nitrobacter). Anammox is a biochemical process of oxidizing ammonium (NH4+) into dinitrogen gas (N2) using nitrite as an electron acceptor. It occurs in the anammoxosome, a membrane bound compartment inside the cytoplasm, of anammox bacteria (e.g., Planctomycetes).

Reactions:
  Ammonia => L-Glutamine. ATP + L-Glutamate + Ammonia <=> ADP + Orthophosphate + L-Glutamine (R00253, EC 6.3.1.2). Catalysed by glutamine synthetase: LPB144_07015.
  L-Glutamate <=> Ammonia. L-Glutamate + NADP+ + H2O <=> 2-Oxoglutarate + Ammonia + NADPH + H+ (R00248, EC 1.4.1.13, 1.4.1.4). Catalysed by glutamate dehydrogenase (NADP+): LPB144_10940; glutamate synthase (NADPH) large chain: LPB144_12120; glutamate synthase (NADPH) small chain: gltD (LPB144_12115).
  L-Glutamine => L-Glutamate. 2 L-Glutamate + NADP+ <=> L-Glutamine + 2-Oxoglutarate + NADPH + H+ (R00114, EC 1.4.1.13). Catalysed by glutamate synthase (NADPH) large chain: LPB144_12120; glutamate synthase (NADPH) small chain: gltD.
  CO2 => HCO3-. HCO3- + H+ <=> CO2 + H2O (R10092, EC 4.2.1.1). Catalysed by carbonic anhydrase: LPB144_09945.
